# Protein degradation > peptidase families > serine-type peptidase activities > mitochondrion Clp-type protease complex > ClpP2 proteolytic component

Organism: Chondrus crispus
Source: MapMan bin assignment (Mercator4 X4, Ensembl Plants 39)

Genes assigned to this bin (1):
- CHC_T00008948001 (ATP-dependent Clp protease proteolytic subunit)

Identifier: 19.5.2.4.1
Parent bin: Protein degradation > peptidase families > serine-type peptidase activities > mitochondrion Clp-type protease complex
